7,8-dihydroneopterin triphosphate biosynthesis in Drosophila pseudoobscura pseudoobscura

Class: Cofactor biosynthesis. Proteins placed by automatic annotation (unreviewed entries).

Sub-pathway: 7,8-dihydroneopterin triphosphate from GTP
Step 1 of 1: GTP cyclohydrolase I (EC 3.5.4.16). Genes: Pu (A0A6I8V691)
  GTP + H2O = 7,8-dihydroneopterin 3'-triphosphate + formate + H(+) [RHEA:17473]
